A KEGG organism pathway
Organism: Mannheimia bovis (Prokaryotes > Bacteria > other Gammaproteobacteria > Mannheimia)
Genes are placed on KEGG's reference pathway by orthology. The organism may not use every step.

## Reactions
  1-Hydroxymethylnaphthalene => 1-Naphthaldehyde. 1-Hydroxymethylnaphthalene + NAD+ <=> 1-Naphthaldehyde + NADH + H+ (R06917, EC 1.1.1.1). Catalysed by acetaldehyde dehydrogenase / alcohol dehydrogenase: adhE (ICJ55_05850).
  (2-Naphthyl)methanol => 2-Naphthaldehyde. (2-Naphthyl)methanol + NAD+ <=> 2-Naphthaldehyde + NADH + H+ (R06927, EC 1.1.1.1). Catalysed by acetaldehyde dehydrogenase / alcohol dehydrogenase: adhE.

Name of this pathway: Naphthalene degradation - Mannheimia bovis
KEGG pathway mbos00626
Class: Metabolism > Xenobiotics biodegradation and metabolism
